EMBL GEMs Sphingomonas indica Dd16: genome-scale metabolic model of Sphingomonas indica Dd16
Built automatically with CarveMe from the RefSeq genome (Machado et al. 2018, PMID 30192979).

The model has 1364 reactions, 1025 metabolites and 551 genes. Metabolites by compartment: cytosol 750, periplasm 165, extracellular space 110.
The model file names no subsystems; reactions are grouped by the subsystem or pathway that their identifiers have in BiGG, VMH, KEGG or MetaCyc, so a group may be only a fragment of its pathway.

Subsystems (reactions, genes):
- Cofactor and Prosthetic Group Biosynthesis: 115, 88
- Glycerophospholipid metabolism: 113, 15
- Exchange and demand reactions: 111, 0
- Cell Envelope Biosynthesis: 110, 38
- Transport, Inner Membrane: 96, 22
- Transport, Outer Membrane Porin: 60, 2
- Alternate Carbon Metabolism: 52, 43
- Nucleotide Salvage Pathway: 52, 30
- Membrane Lipid Metabolism: 49, 28
- Transport: 37, 13
- Transport, extracellular: 36, 16
- Murein Recycling: 30, 17
- Arginine and proline metabolism: 27, 23
- Inorganic Ion Transport and Metabolism: 27, 11
- Purine and Pyrimidine Biosynthesis: 21, 20
- Tyrosine, Tryptophan, and Phenylalanine Metabolism: 19, 17
- Glycolysis / Gluconeogenesis: 17, 18
- Reactions with no subsystem: 17, 8
- PHAs Metabolism: 16, 3
- Transport, Outer Membrane: 16, 9
- Oxidative Phosphorylation: 16, 17
- Valine, leucine, and isoleucine metabolism: 15, 9
- Methionine Metabolism: 14, 12
- Histidine metabolism: 14, 18
- Cysteine Metabolism: 13, 21
- Lysine metabolism: 12, 6
- Threonine and Lysine Metabolism: 12, 16
- Folate Metabolism: 12, 8
- Murein Biosynthesis: 11, 8
- Citric Acid Cycle: 10, 10
- Amino acids and related molecules: 10, 7
- Aromatic Compounds Degradation, B Ketoadipate pathway: 9, 2
- Pentose phosphate pathway: 8, 7
- Glycine and Serine Metabolism: 8, 7
- Carbohydrates and related molecules: 7, 2
- Aromatic Compound degradation: 7, 2
- Vitamins and Cofactor Biosynthesis: 6, 4
- Alanine and Aspartate Metabolism: 6, 10
- Nitrogen metabolism: 6, 3
- Anaplerotic Reactions: 6, 7
- Lipids: 5, 3
- Pyruvate metabolism: 5, 5
- Methylglyoxal Metabolism: 5, 5
- Fatty acid activation: 5, 3
- NAD Metabolism: 5, 2
- Tyrosine metabolism: 4, 3
- Amino Acid Metabolism: 4, 4
- Redox Metabolism: 4, 3
- Valine, leucine and isoleucine degradation: 4, 2
- Central Metabolism: 4, 5
- Glutamate metabolism: 4, 4
- Glycine, serine, alanine, and threonine metabolism: 4, 4
- Lipopolysaccharide Biosynthesis / Recycling: 4, 0
- Fatty Acid Degradation: 3, 4
- Lysine biosynthesis: 3, 2
- TCA cycle: 3, 2
- Other Amino Acid Metabolism: 3, 5
- Membrane bioenergetics: 3, 1
- Glyoxylate and dicarboxylate metabolism: 3, 2
- Nucleotides and nucleic acids: 3, 4
- Nucleotide Metabolism: 2, 2
- Nucleotides: 2, 3
- Glycerolipid metabolism: 2, 2
- 1 2 Propanediol Catabolism: 2, 1
- Glycerolipid Synthesis: 2, 1
- Pyrimidine metabolism: 2, 1
- Purine metabolism: 2, 0
- Folate biosynthesis: 2, 1
- Riboflavin metabolism: 2, 3
- Fructose and mannose metabolism: 2, 1
- Phosphate and sulfur: 2, 0
- Energy Metabolism: 2, 0
- Galactose metabolism: 2, 0
- Propanoate metabolism: 2, 3
- Biomass and maintenance functions: 2, 2
- Benzoate degradation: 1, 2
- Pyruvate Met: 1, 1
- Coenzymes and prosthetic groups: 1, 1
- Purine metabolism (De novo): 1, 2
- IMP Biosynthesis: 1, 2
- Phenylalanine, tyrosine and tryptophan biosynthesis: 1, 0
- Alternate Carbon and Nitrogen source, Amines and Polyamines Metabolism: 1, 0
- Phenylacetyl-CoA pathway: 1, 3
- Tetrahydrobiopterin: 1, 0
- Respiratory chain: 1, 2
- Membrane Metabolism: 1, 0
- Putative Transporters: 1, 0
- Calvin cycle/Pentose phosphate pathway: 1, 0
- Butanoate metabolism: 1, 1
- Channel-type facilitator: 1, 5
- Anaplerotic Pathway: 1, 0
- Glycine, serine and threonine metabolism: 1, 0
- Polyprenyl Metabolism: 1, 1
- Inositol phosphate metabolism: 1, 0
- Inositol Metabolism: 1, 1
- Glutathione metabolism: 1, 1
- Photorespiration/Glyoxylate Degredation: 1, 1
- Phenylalanine metabolism: 1, 5
- Homogentisate Pathway: 1, 1
- Respiration: 1, 1
- Vitamin B6 metabolism: 1, 1
- Pyridoxine Metabolism: 1, 1
- Pentose and glucuronate interconversions: 1, 0
- Sulfur metabolism: 1, 0
- Cofactor and Prosthetic Group Metabolism: 1, 2
- Tryptophan metabolism: 1, 2
- Aminosugar metabolism: 1, 1
- Aromatic Compounds Degradation, Toluene Pathway: 1, 0

Biomass reaction Biomass reaction: 0.000215957 10-Formyltetrahydrofolate + 0.497466 L-Alanine + 0.000215957 S-Adenosyl-L-methionine + 0.286451 L-Arginine + 0.233442 L-Asparagine + 0.233442 L-Aspartate + 52.4155 ATP + 0.00504062 Calcium + 0.00504062 Chloride + 0.000557809 Coenzyme A + 9.68419e-05 Co2+ + 0.129292 CTP + 0.000686609 Cu2+ + 0.0886878 L-Cysteine + 0.0253397 DATP + 0.0261638 DCTP + 0.0261638 DGTP + 0.0253397 DTTP + 0.000215957 Flavin adenine dinucleotide oxidized + 0.00650293 Fe2+ + 0.00756142 Fe3+ + 0.254849 L-Glutamine + 0.254849 L-Glutamate + 0.59329 Glycine + 0.208303 GTP + 47.0666 H2O + 0.0917461 L-Histidine + 0.281354 L-Isoleucine + 0.189029 Potassium + 0.436303 L-Leucine + 0.332324 L-Lysine + 0.148832 L-Methionine + 0.00840103 Magnesium + 0.000215957 5,10-Methylenetetrahydrofolate + 0.000669178 Mn2+ + 9.68419e-05 Menaquinol 8 + 0.00177318 Nicotinamide adenine dinucleotide + 0.000432883 Nicotinamide adenine dinucleotide phosphate + 0.179414 L-Phenylalanine + 0.214074 L-Proline + 0.000215957 Pyridoxal 5'-phosphate + 0.000215957 Riboflavin + 0.208977 L-Serine + 0.004201 Sulfate + 0.000215957 5,6,7,8-Tetrahydrofolate + 0.000215957 Thiamine diphosphate + 0.245675 L-Threonine + 0.0550478 L-Tryptophan + 0.133541 L-Tyrosine + 0.0968419 Undecaprenyl-diphospho-N-acetylmuramoyl-(N-acetylglucosamine)-L-ala-D-glu-meso-2,6-diaminopimeloyl-D-ala-D-ala + 0.139553 UTP + 0.409798 L-Valine + 0.000330231 Zinc => 52.2462 ADP + 52.2462 H+ + 52.242 Phosphate + 0.749462 Diphosphate